L-arabinan degradation in Flavobacterium caeni

Class: Glycan metabolism. Proteins placed by automatic annotation (unreviewed entries).

Other members. Genes: SAMN02927903_00863 (A0A1G5DWX1), SAMN02927903_01523 (A0A1G5GC43)
